Regulon: Do007826.1 targets
Species: Dichanthelium oligosanthes
Database: PlantRegMap
Method: promoter motif matches that lie in conserved elements or pass the FunTFBS conservation filter

Targets with a functional binding site (FunTFBS) (8):
Do028823.1, Do023451.1, Do011671.1, Do018199.1, Do015503.1, Do000478.1, Do024270.1, Do023448.1

Targets with a motif in a conserved element (16):
Do001991.1 Do002890.1 Do006761.1 Do007915.1 Do008667.1 Do009023.1 Do009143.1 Do009645.1 Do012392.1 Do015179.1 Do018149.1 Do020588.1 Do020905.1 Do021147.1 Do023085.1 Do023087.1
